D-tagatose 6-phosphate degradation in Pediococcus pentosaceus ATCC 25745

Class: Carbohydrate metabolism. Proteins placed by automatic annotation (unreviewed entries).

Sub-pathway: D-glyceraldehyde 3-phosphate and glycerone phosphate from D-tagatose 6-phosphate
Step 1 of 2: tagatose-6-phosphate kinase (EC 2.7.1.144). Genes: PEPE_1165 (Q03F03), PEPE_0141 (Q03HS4)
  D-tagatofuranose 6-phosphate + ATP = D-tagatofuranose 1,6-bisphosphate + ADP + H(+) [RHEA:12420]
Step 2 of 2: tagatose-bisphosphate aldolase (EC 4.1.2.40). Genes: lacD (PEPE_0143, Q03HS2)
  D-tagatofuranose 1,6-bisphosphate = D-glyceraldehyde 3-phosphate + dihydroxyacetone phosphate [RHEA:22948]
